Organism: Heterotrigona itama. Proteins placed by automatic annotation (unreviewed entries).

Sub-pathway: AMP from IMP
Step 1 of 2: adenylosuccinate synthase (EC 6.3.4.4). Genes: MHI_LOCUS316628 (A0A6V7H5F0)
  IMP + L-aspartate + GTP = N(6)-(1,2-dicarboxyethyl)-AMP + GDP + phosphate + 2 H(+) [RHEA:15753]
Step 2 of 2: adenylosuccinate lyase (EC 4.3.2.2). Genes: MHI_LOCUS299333 (A0A6V7H362)
  N(6)-(1,2-dicarboxyethyl)-AMP = fumarate + AMP [RHEA:16853]
  (2S)-2-[5-amino-1-(5-phospho-beta-D-ribosyl)imidazole-4-carboxamido]succinate = 5-amino-1-(5-phospho-beta-D-ribosyl)imidazole-4-carboxamide + fumarate [RHEA:23920]

Pathway: AMP biosynthesis via de novo pathway (purine metabolism) in Heterotrigona itama.
